Folate metabolism in Drosophila melanogaster
Subsystem of Fruitfly-GEM, a genome-scale metabolic model of Drosophila melanogaster, version 2.1.0. It holds 62 reactions and 13 genes.

1. 5,6,7,8-tetrahydrobiopterin:NAD+ oxidoreductase, EC 1.5.1.34
   dihydrobiopterin + H+ + NADH <-> NAD+ + tetrahydrobiopterin  (cytosol)
   Genes: Dhpr
   Evidence: PMID 7317032

2. dihydrofolate:NAD+ oxidoreductase, EC 1.5.1.3
   folate + NADH <-> dihydrofolate + NAD+  (cytosol)
   Genes: Dhfr
   Evidence: PMID 15153070, 1631094, 6882460

3. 5,6,7,8-tetrahydrofolate:NAD+ oxidoreductase, EC 1.5.1.3
   dihydrofolate + H+ + NADH <-> NAD+ + THF  (cytosol)
   Genes: Dhfr
   Evidence: PMID 15153070, 1631094, 6882460

4. formaldehyde to 5,10-methylene-THF conversion
   formaldehyde + THF -> 5,10-methylene-THF + H2O  (cytosol)

5. 5,10-methylenetetrahydrofolate:NADP+ oxidoreductase, EC 1.5.1.5
   5,10-methenyl-THF + NADPH <-> 5,10-methylene-THF + NADP+  (cytosol)
   Genes: pug
   Evidence: PMID 12937168, 14597174, 15033905, 16171773, 23838, 3053686, 8218174

6. 5-methyltetrahydrofolate:NADP+ oxidoreductase, EC 1.5.1.20
   5,10-methylene-THF + 2 H+ + NADPH -> 5-methyl-THF + NADP+  (cytosol)
   Genes: CG7560
   Evidence: PMID 7920641

7. 5-methyltetrahydrofolate:NAD+ oxidoreductase, EC 1.5.1.20
   5,10-methylene-THF + 2 H+ + NADH -> 5-methyl-THF + NAD+  (cytosol)
   Genes: CG7560
   Evidence: PMID 1119805, 2383427

8. 5,10-methylenetetrahydrofolate:NAD+ oxidoreductase, EC 1.5.1.5
   5,10-methenyl-THF + NADH <-> 5,10-methylene-THF + NAD+  (cytosol)
   Genes: pug

9. 5,6,7,8-tetrahydrofolate:NADP+ oxidoreductase, EC 1.5.1.3
   dihydrofolate + H+ + NADPH <-> NADP+ + THF  (cytosol)
   Genes: Dhfr
   Evidence: PMID 15153070, 16171773, 1631094, 6882460, 962851

10. Formate:tetrahydrofolate ligase (ADP-forming), EC 3.5.4.9, 6.3.4.3
   ATP + formate + THF -> 10-formyl-THF + ADP + Pi  (cytosol)
   Genes: pug
   Evidence: PMID 12024029, 16171773, 3053686

11. 10-formyltetrahydrofolate:NADP+ oxidoreductase, EC 1.5.1.6
   10-formyl-THF + H2O + NADP+ -> CO2 + H+ + NADPH + THF  (cytosol)
   Genes: CG8665
   Evidence: PMID 10204077, 12065246, 2733692, 3196754

12. folylpolyglutamate synthase (glutamate), EC 6.3.2.17
   4 ATP + 4 glutamate + THF -> 4 ADP + 4 H+ + pentaglutamyl-folate(THF) + 4 Pi  (cytosol)
   Genes: Fpgs1

13. folylpolyglutamate synthase (glutamate), EC 6.3.2.17
   ATP + glutamate + pentaglutamyl-folate(THF) -> ADP + H+ + hexaglutamyl-folate(THF) + Pi  (cytosol)
   Genes: Fpgs1

14. folylpolyglutamate synthase (glutamate), EC 6.3.2.17
   ATP + glutamate + hexaglutamyl-folate(THF) -> ADP + H+ + heptaglutamyl-folate(THF) + Pi  (cytosol)
   Genes: Fpgs1

15. 5,10-Methenyltetrahydrofolate 5-hydrolase (decyclizing), EC 3.5.4.9
   10-formyl-THF + H+ <-> 5,10-methenyl-THF + H2O  (cytosol)
   Genes: pug
   Evidence: PMID 12937168, 16171773, 3053686

16. 10-Formyltetrahydrofolate:L-glutamate ligase (ADP-forming), EC 6.3.2.17
   10-formyl-THF + 4 ATP + 4 glutamate -> 10-formyl-THF-glu(5) + 4 ADP + 4 H+ + 4 Pi  (cytosol)
   Genes: Fpgs1

17. folylpolyglutamate synthase (10-formyl-THF-glu(5)), EC 6.3.2.17
   10-formyl-THF-glu(5) + ATP + glutamate -> 10-formyl-THF-glu(6) + ADP + H+ + Pi  (cytosol)
   Genes: Fpgs1

18. folylpolyglutamate synthase (10-formyl-THF-glu(6)), EC 6.3.2.17
   10-formyl-THF-glu(6) + ATP + glutamate -> 10-formyl-THF-glu(7) + ADP + H+ + Pi  (cytosol)
   Genes: Fpgs1

19. dihydrofolate:NADP+ oxidoreductase, EC 1.5.1.3
   folate + NADPH <-> dihydrofolate + NADP+  (cytosol)
   Genes: Dhfr
   Evidence: PMID 15153070, 16171773, 1631094, 4396284, 6882460, 962851

20. folylpolyglutamate synthase (dihydrofolate), EC 6.3.2.17
   4 ATP + dihydrofolate + 4 glutamate -> 4 ADP + 4 H+ + pentaglutamyl-folate(DHF) + 4 Pi  (cytosol)
   Genes: Fpgs1

21. folylpolyglutamate synthase (glutamate), EC 6.3.2.17
   ATP + glutamate + pentaglutamyl-folate(DHF) -> ADP + H+ + hexaglutamyl-folate(DHF) + Pi  (cytosol)
   Genes: Fpgs1

22. folylpolyglutamate synthase (glutamate), EC 6.3.2.17
   ATP + glutamate + hexaglutamyl-folate(DHF) -> ADP + H+ + heptaglutamyl-folate(DHF) + Pi  (cytosol)
   Genes: Fpgs1

23. dihydrofolate:NADP+ oxidoreductase, EC 1.5.1.3
   folate + NADPH -> dihydrofolate + NADP+  (mitochondria)
   Genes: Dhfr
   Evidence: PMID 15153070, 16171773, 1631094, 4396284, 6882460, 962851

24. 5,6,7,8-tetrahydrofolate:NADP+ oxidoreductase, EC 1.5.1.3
   dihydrofolate + H+ + NADPH <-> NADP+ + THF  (mitochondria)
   Genes: Dhfr
   Evidence: PMID 15153070, 16171773, 1631094, 6882460, 962851

25. Formate:tetrahydrofolate ligase (ADP-forming), EC 3.5.4.9, 6.3.4.3
   ATP + formate + THF -> 10-formyl-THF + ADP + Pi  (mitochondria)
   Genes: Nmdmc or pug
   Evidence: PMID 12024029, 16171773, 3053686

26. 5,10-Methenyltetrahydrofolate 5-hydrolase (decyclizing), EC 3.5.4.9
   10-formyl-THF + H+ <-> 5,10-methenyl-THF + H2O  (mitochondria)
   Genes: Nmdmc or pug
   Evidence: PMID 12937168, 16171773, 3053686

27. 5,10-methylenetetrahydrofolate:NAD+ oxidoreductase, EC 1.5.1.15
   5,10-methenyl-THF + NADH <-> 5,10-methylene-THF + NAD+  (mitochondria)
   Genes: Nmdmc
   Evidence: PMID 12024029, 1392622, 16171773, 3258307, 8218174

28. 5,10-methylenetetrahydrofolate:NADP+ oxidoreductase, EC 1.5.1.5
   5,10-methenyl-THF + NADPH <-> 5,10-methylene-THF + NADP+  (mitochondria)
   Genes: Nmdmc or pug
   Evidence: PMID 12937168, 14597174, 15033905, 16171773, 23838, 3053686, 8218174

29. serine hydroxymethyltransferase (5,10-methenyl-THF), EC 2.1.2.10
   5,10-methenyl-THF + H2O -> 5-formyl-THF + H+  (mitochondria)
   Genes: Shmt
   Evidence: PMID 11087421

30. 5-Formyltetrahydrofolate cyclo-ligase (ADP-forming), EC 6.3.3.2
   5-formyl-THF + ATP -> 5,10-methenyl-THF + ADP + Pi  (mitochondria)
   Genes: Mthfs
   Evidence: PMID 12207015, 12764149, 8522195

31. 10-Formyltetrahydrofolate:L-glutamate ligase (ADP-forming), EC 6.3.2.17
   10-formyl-THF + 4 ATP + 4 glutamate -> 10-formyl-THF-glu(5) + 4 ADP + 4 H+ + 4 Pi  (mitochondria)
   Genes: Fpgs1

32. folylpolyglutamate synthase (10-formyl-THF-glu(5)), EC 6.3.2.17
   10-formyl-THF-glu(5) + ATP + glutamate -> 10-formyl-THF-glu(6) + ADP + H+ + Pi  (mitochondria)
   Genes: Fpgs1

33. folylpolyglutamate synthase (10-formyl-THF-glu(6)), EC 6.3.2.17
   10-formyl-THF-glu(6) + ATP + glutamate -> 10-formyl-THF-glu(7) + ADP + H+ + Pi  (mitochondria)
   Genes: Fpgs1

34. folylpolyglutamate synthase (glutamate), EC 6.3.2.17
   4 ATP + 4 glutamate + THF -> 4 ADP + 4 H+ + pentaglutamyl-folate(THF) + 4 Pi  (mitochondria)
   Genes: Fpgs1

35. folylpolyglutamate synthase (glutamate), EC 6.3.2.17
   ATP + glutamate + pentaglutamyl-folate(THF) -> ADP + H+ + hexaglutamyl-folate(THF) + Pi  (mitochondria)
   Genes: Fpgs1

36. folylpolyglutamate synthase (glutamate), EC 6.3.2.17
   ATP + glutamate + hexaglutamyl-folate(THF) -> ADP + H+ + heptaglutamyl-folate(THF) + Pi  (mitochondria)
   Genes: Fpgs1

37. folylpolyglutamate synthase (dihydrofolate), EC 6.3.2.17
   4 ATP + dihydrofolate + 4 glutamate -> 4 ADP + 4 H+ + pentaglutamyl-folate(DHF) + 4 Pi  (mitochondria)
   Genes: Fpgs1

38. folylpolyglutamate synthase (glutamate), EC 6.3.2.17
   ATP + glutamate + pentaglutamyl-folate(DHF) -> ADP + H+ + hexaglutamyl-folate(DHF) + Pi  (mitochondria)
   Genes: Fpgs1

39. folylpolyglutamate synthase (glutamate), EC 6.3.2.17
   ATP + glutamate + hexaglutamyl-folate(DHF) -> ADP + H+ + heptaglutamyl-folate(DHF) + Pi  (mitochondria)
   Genes: Fpgs1

40. GTP 3',8-cyclase [(8S)-3',8-cyclo-7,8-dihydroguanosine 5'-triphosphate-forming], EC 4.1.99.22, 4.6.1.17
   GTP + H2O -> cPMP + PPi  (cytosol)
   Genes: Mocs1

41. molybdenum cofactor synthesis (cPMP), EC 2.8.1.12
   cPMP + 7 H+ + 8 NADPH + 2 PAPS -> 8 H2O + molybdopterin + 8 NADP+ + 2 PAP  (cytosol)
   Genes: Mocs2B

42. ATP:molybdopterin adenylyltransferase, EC 2.7.7.75
   ATP + H+ + molybdopterin -> adenylated molybdopterin + PPi  (cytosol)
   Genes: cin

43. gamma-glutamyl hydrolase (10-formyl-THF-glu(7)), EC 3.4.19.9
   10-formyl-THF-glu(7) + H2O -> 10-formyl-THF-glu(6) + glutamate  (extracellular)
   Genes: l(3)72Dp

44. gamma-glutamyl hydrolase (10-formyl-THF-glu(6)), EC 3.4.19.9
   10-formyl-THF-glu(6) + H2O -> 10-formyl-THF-glu(5) + glutamate  (extracellular)
   Genes: l(3)72Dp

45. gamma-glutamyl hydrolase (10-formyl-THF-glu(5)), EC 3.4.19.9
   10-formyl-THF-glu(5) + 4 H2O -> 10-formyl-THF + 4 glutamate  (extracellular)
   Genes: l(3)72Dp

46. gamma-glutamyl hydrolase (10-formyl-THF-glu(7)), EC 3.4.19.9
   10-formyl-THF-glu(7) + H2O -> 10-formyl-THF-glu(6) + glutamate  (lysosome)
   Genes: l(3)72Dp

47. gamma-glutamyl hydrolase (10-formyl-THF-glu(6)), EC 3.4.19.9
   10-formyl-THF-glu(6) + H2O -> 10-formyl-THF-glu(5) + glutamate  (lysosome)
   Genes: l(3)72Dp

48. gamma-glutamyl hydrolase (10-formyl-THF-glu(5)), EC 3.4.19.9
   10-formyl-THF-glu(5) + 4 H2O -> 10-formyl-THF + 4 glutamate  (lysosome)
   Genes: l(3)72Dp

49. gamma-glutamyl hydrolase (heptaglutamyl-folate(DHF)), EC 3.4.19.9
   H2O + heptaglutamyl-folate(DHF) -> glutamate + hexaglutamyl-folate(DHF)  (extracellular)
   Genes: l(3)72Dp

50. gamma-glutamyl hydrolase (hexaglutamyl-folate(DHF)), EC 3.4.19.9
   H2O + hexaglutamyl-folate(DHF) -> glutamate + pentaglutamyl-folate(DHF)  (extracellular)
   Genes: l(3)72Dp

51. gamma-glutamyl hydrolase (pentaglutamyl-folate(DHF)), EC 3.4.19.9
   4 H2O + pentaglutamyl-folate(DHF) -> dihydrofolate + 4 glutamate  (extracellular)
   Genes: l(3)72Dp

52. gamma-glutamyl hydrolase (heptaglutamyl-folate(DHF)), EC 3.4.19.9
   H2O + heptaglutamyl-folate(DHF) -> glutamate + hexaglutamyl-folate(DHF)  (lysosome)
   Genes: l(3)72Dp

53. gamma-glutamyl hydrolase (hexaglutamyl-folate(DHF)), EC 3.4.19.9
   H2O + hexaglutamyl-folate(DHF) -> glutamate + pentaglutamyl-folate(DHF)  (lysosome)
   Genes: l(3)72Dp

54. gamma-glutamyl hydrolase (pentaglutamyl-folate(DHF)), EC 3.4.19.9
   4 H2O + pentaglutamyl-folate(DHF) -> dihydrofolate + 4 glutamate  (lysosome)
   Genes: l(3)72Dp

55. gamma-glutamyl hydrolase (heptaglutamyl-folate(THF)), EC 3.4.19.9
   H2O + heptaglutamyl-folate(THF) -> glutamate + hexaglutamyl-folate(THF)  (extracellular)
   Genes: l(3)72Dp

56. gamma-glutamyl hydrolase (hexaglutamyl-folate(THF)), EC 3.4.19.9
   H2O + hexaglutamyl-folate(THF) -> glutamate + pentaglutamyl-folate(THF)  (extracellular)
   Genes: l(3)72Dp

57. tetrahydropteroyl-poly-gamma-glutamate gamma-glutamylhydrolase, EC 3.4.19.9
   4 H2O + pentaglutamyl-folate(THF) -> 4 glutamate + THF  (extracellular)
   Genes: l(3)72Dp

58. gamma-glutamyl hydrolase (heptaglutamyl-folate(THF)), EC 3.4.19.9
   H2O + heptaglutamyl-folate(THF) -> glutamate + hexaglutamyl-folate(THF)  (lysosome)
   Genes: l(3)72Dp

59. gamma-glutamyl hydrolase (hexaglutamyl-folate(THF)), EC 3.4.19.9
   H2O + hexaglutamyl-folate(THF) -> glutamate + pentaglutamyl-folate(THF)  (lysosome)
   Genes: l(3)72Dp

60. tetrahydropteroyl-poly-gamma-glutamate gamma-glutamylhydrolase, EC 3.4.19.9
   4 H2O + pentaglutamyl-folate(THF) -> 4 glutamate + THF  (lysosome)
   Genes: l(3)72Dp

61. 5-Formyltetrahydrofolate cyclo-ligase (ADP-forming), EC 6.3.3.2
   5-formyl-THF + ATP -> 5,10-methenyl-THF + ADP + Pi  (cytosol)
   Genes: Mthfs

62. formate:NAD+ oxidoreductase, EC 1.5.1.6
   formate + NAD+ -> CO2 + NADH  (cytosol)
   Genes: CG8665